MapMan bin: Protein translocation > chloroplast > outer envelope insertion system
Species: Ostreococcus lucimarinus
Database: MapMan bin assignment (Mercator4 X4, Ensembl Plants 39)
Identifier: 23.1.1
Parent bin: Protein translocation > chloroplast
Child terms with annotated genes: Protein translocation > chloroplast > outer envelope insertion system > AKR2 chaperone (1)

Protein translocation > chloroplast > outer envelope insertion system > AKR2 chaperone (1):
- OSTLU_48392 (predicted protein)
